Organism: Vibrio ordalii FS-238. Proteins placed by automatic annotation (unreviewed entries).

Sub-pathway: L-glutamate 5-semialdehyde from L-glutamate
Step 1 of 2: glutamate 5-kinase (EC 2.7.2.11). Genes: proB (A1QS_08875, A0A853R2M6)
  L-glutamate + ATP = L-glutamyl 5-phosphate + ADP [RHEA:14877]
Step 2 of 2: glutamate-5-semialdehyde dehydrogenase (EC 1.2.1.41). Genes: proA (A1QS_08880, A0A853R3I6)
  L-glutamate 5-semialdehyde + phosphate + NADP(+) = L-glutamyl 5-phosphate + NADPH + H(+) [RHEA:19541]

Sub-pathway: L-proline from L-glutamate 5-semialdehyde
Step 1 of 1: pyrroline-5-carboxylate reductase (EC 1.5.1.2). Genes: proC (A1QS_05335, A0A853R5I3)
  L-proline + NADP(+) = (S)-1-pyrroline-5-carboxylate + NADPH + 2 H(+) [RHEA:14109]
  L-proline + NAD(+) = (S)-1-pyrroline-5-carboxylate + NADH + 2 H(+) [RHEA:14105]

Pathway: L-proline biosynthesis (amino-acid biosynthesis) in Vibrio ordalii FS-238.
